Organism: Oryza sativa ssp. indica
Source: MapMan bin assignment (PLAZA 5.0)

Genes assigned to this bin (1):
- OsR498G0611957000.01

MapMan bin: Cell wall organisation > hemicellulose > xyloglucan > modification and degradation > xyloglucan O-acetyltransferase (AXY4)
Identifier: 21.2.1.2.2
Parent bin: Cell wall organisation > hemicellulose > xyloglucan > modification and degradation
